EMBL GEMs Sulfitobacter noctilucae NB 68: Propanoate metabolism
Organism: Sulfitobacter noctilucae NB 68
3 reactions and 3 genes.
The model file names no subsystems; reactions are grouped by the subsystem or pathway that their identifiers have in BiGG, VMH, KEGG or MetaCyc, so a group may be only a fragment of its pathway.

- ATP + Coenzyme A + Propionate (n-C3:0) → AMP + Propanoyl-CoA + Diphosphate in the cytosol. Acetyl-CoA synthase (propionate) (EC 6.2.1.17), encoded by WP_025050723.1 or WP_025053317.1.
- ATP + Bicarbonate + Propanoyl-CoA → ADP + H+ + (S)-Methylmalonyl-CoA + Phosphate in the cytosol. Propionyl-CoA carboxylase (EC 6.4.1.3), encoded by WP_025053589.1.
- Coenzyme A + Nicotinamide adenine dinucleotide + (S)-Methylmalonate semialdehyde → CO2 + Nicotinamide adenine dinucleotide - reduced + Propanoyl-CoA in the cytosol. (S)-Methylmalonate semialdehyde:NAD+ oxidoreductase (CoA-propanoylating) (EC 1.2.1.27), no gene assigned.

Genes: WP_025050723.1, WP_025053317.1, WP_025053589.1